C4 photosynthetic carbon assimilation cycle, NADP-ME type in Aureococcus anophagefferens
Subsystem of phaeogem Aureococcus anophagefferens, a genome-scale metabolic model of Aureococcus anophagefferens. It holds 4 reactions and 12 genes.

reaction | equation | compartment | EC | gene rule | PMID
MALATE-DEHYDROGENASE-NADP+-RXN: malate dehydrogenase (NADP+) | (S)-malate + NADP+ <=> H+ + NADPH + oxaloacetate | cytosol | - | EGB04807 | -
MALIC-NADP-RXN: (S)-Malate:NADP+ oxidoreductase(oxaloacetate-decarboxylating) | (S)-malate + NADP+ => pyruvate + CO2 + NADPH | cytosol | - | (EGB07048) or (EGB02619 and EGB12112 and EGB04586) or (EGB08188) or (EGB05674) or (EGB02619 and EGB04586) | -
PEPCARBOX-RXN: phosphoenolpyruvate carboxylase | phosphoenolpyruvate + hydrogencarbonate => phosphate + oxaloacetate | cytosol | - | (EGB09197) or (EGB08018) | -
RXN0-5224: carbonate dehydratase | hydrogencarbonate + H+ <=> CO2 + H2O | cytosol | - | (EGB08992) or (EGB11653) or (EGB02756) | -